AGORA2 Acetatifactor muris GP69: Fatty acid synthesis
Organism: Acetatifactor muris GP69
98 reactions and 13 genes.

reaction | equation | compartment | EC | gene rule | PMID
3-oxoacyl-[acyl-carrier-protein] synthase (n-C10:0) | H+ + Malonyl-[acyl-carrier protein] + Octanoyl-ACP (n-C8:0ACP) -> 3-Oxodecanoyl-[acyl-carrier protein] + acyl carrier protein + CO2 | cytosol | 2.3.1.41 | BN2512_RS04690 and BN2512_RS04705 | -
3-oxoacyl-[acyl-carrier-protein] reductase (n-C10:0) | 3-Oxodecanoyl-[acyl-carrier protein] + H+ + NADPH <-> (R)-3-Hydroxydecanoyl-[acyl-carrier protein] + NADP+ | cytosol | 1.1.1.100 | BN2512_RS04685 or BN2512_RS24255 or BN2512_RS11255 or BN2512_RS00320 or BN2512_RS05235 | -
10-methyl-undecanoyl-ACPmalonyl-[acyl-carrier-protein] C-acyltransferase (decarboxylating) | 10-methyl-undecanoyl-ACP + H+ + Malonyl-[acyl-carrier protein] -> 12-methyl-3-oxo-tridecanoyl-ACP + acyl carrier protein + CO2 | cytosol | 2.3.1.41 | BN2512_RS04690 and BN2512_RS04705 | -
12-methyl-3-oxo-tridecanoyl-ACPNADP+ oxidoreductase | 12-methyl-3-oxo-tridecanoyl-ACP + H+ + NADPH <-> 12-methyl-3-hydroxy-tridecanoyl-ACP + NADP+ | cytosol | 1.1.1.100 | BN2512_RS05235 or BN2512_RS24255 or BN2512_RS04685 or BN2512_RS11255 or BN2512_RS00320 | -
3-oxoacyl-[acyl-carrier-protein] synthase (n-C12:0) | Decanoyl-ACP (n-C10:0ACP) + H+ + Malonyl-[acyl-carrier protein] -> 3-Oxododecanoyl-[acyl-carrier protein] + acyl carrier protein + CO2 | cytosol | 2.3.1.41 | BN2512_RS04705 and BN2512_RS04690 | -
3-oxoacyl-[acyl-carrier-protein] reductase (n-C12:0) | 3-Oxododecanoyl-[acyl-carrier protein] + H+ + NADPH <-> (R)-3-Hydroxydodecanoyl-[acyl-carrier protein] + NADP+ | cytosol | 1.1.1.100 | BN2512_RS05235 or BN2512_RS04685 or BN2512_RS24255 or BN2512_RS11255 or BN2512_RS00320 | -
12-methyl-tridecanoyl-ACPmalonyl-[acyl-carrier-protein] C-acyltransferase (decarboxylating) | 12-methyl-tridecanoyl-ACP + H+ + Malonyl-[acyl-carrier protein] -> 14-methyl-3-oxo-pentadecanoyl-ACP + acyl carrier protein + CO2 | cytosol | 2.3.1.41 | BN2512_RS04705 and BN2512_RS04690 | -
14-methyl-3-oxo-pentadecanoyl-ACPNADP+ oxidoreductase | 14-methyl-3-oxo-pentadecanoyl-ACP + H+ + NADPH <-> 14-methyl-3-hydroxy-pentadecanoyl-ACP + NADP+ | cytosol | 1.1.1.100 | BN2512_RS05235 or BN2512_RS00320 or BN2512_RS04685 or BN2512_RS24255 or BN2512_RS11255 | -
3-oxoacyl-[acyl-carrier-protein] synthase (n-C14:0) | Dodecanoyl-ACP (n-C12:0ACP) + H+ + Malonyl-[acyl-carrier protein] -> 3-Oxotetradecanoyl-[acyl-carrier protein] + acyl carrier protein + CO2 | cytosol | 2.3.1.41 | BN2512_RS04705 and BN2512_RS04690 | -
3-oxoacyl-[acyl-carrier-protein] reductase (n-C14:0) | 3-Oxotetradecanoyl-[acyl-carrier protein] + H+ + NADPH <-> (R)-3-Hydroxytetradecanoyl-[acyl-carrier protein] + NADP+ | cytosol | 1.1.1.100 | BN2512_RS11255 or BN2512_RS04685 or BN2512_RS24255 or BN2512_RS00320 or BN2512_RS05235 | -
3-oxoacyl-[acyl-carrier-protein] synthase (n-C16:0) | H+ + Malonyl-[acyl-carrier protein] + Myristoyl-ACP (n-C14:0ACP) -> 3-Oxohexadecanoyl-[acyl-carrier protein] + acyl carrier protein + CO2 | cytosol | 2.3.1.41 | BN2512_RS04705 and BN2512_RS04690 | -
3-oxoacyl-[acyl-carrier-protein] reductase (n-C16:0) | 3-Oxohexadecanoyl-[acyl-carrier protein] + H+ + NADPH <-> R-3-hydroxypalmitoyl-[acyl-carrier protein] + NADP+ | cytosol | 1.1.1.100 | BN2512_RS00320 or BN2512_RS04685 or BN2512_RS24255 or BN2512_RS11255 or BN2512_RS05235 | -
3-oxoacyl-[acyl-carrier-protein] synthase (n-C18:0) | H+ + Malonyl-[acyl-carrier protein] + Palmitoyl-ACP (n-C16:0ACP) -> 3-Oxooctadecanoyl-[acyl-carrier protein] + acyl carrier protein + CO2 | cytosol | 2.3.1.41 | BN2512_RS04690 and BN2512_RS04705 | -
3-oxoacyl-[acyl-carrier-protein] reductase (n-C18:0) | 3-Oxooctadecanoyl-[acyl-carrier protein] + H+ + NADPH <-> (R)-3-Hydroxyoctadecanoyl-[acyl-carrier protein] + NADP+ | cytosol | 1.1.1.100 | BN2512_RS00320 or BN2512_RS04685 or BN2512_RS24255 or BN2512_RS11255 or BN2512_RS05235 | -
2-methylpropionyl-ACPmalonyl-[acyl-carrier-protein] C-acyltransferase (decarboxylating) | 2-methylpropionyl-ACP,isobutyryl-ACP + H+ + Malonyl-[acyl-carrier protein] -> 4-methyl-3-oxo-pentanoyl-ACP + acyl carrier protein + CO2 | cytosol | 2.3.1.41 | BN2512_RS04705 and BN2512_RS04690 | -
4-methyl-3-oxo-pentanoyl-ACPNADP+ oxidoreductase | 4-methyl-3-oxo-pentanoyl-ACP + H+ + NADPH <-> 4-methyl-3-hydroxy-pentanoyl-ACP + NADP+ | cytosol | 1.1.1.100 | BN2512_RS00320 or BN2512_RS04685 or BN2512_RS11255 or BN2512_RS24255 or BN2512_RS05235 | -
3-methylbutanoyl-ACPmalonyl-[acyl-carrier-protein] C-acyltransferase (decarboxylating) | 3-methylbutanoyl-ACP,isovaleryl-ACP + H+ + Malonyl-[acyl-carrier protein] -> 5-methyl-3-oxo-hexanoyl-ACP + acyl carrier protein + CO2 | cytosol | 2.3.1.41 | BN2512_RS04705 and BN2512_RS04690 | -
5-methyl-3-oxo-hexanoyl-ACPNADP+ oxidoreductase | 5-methyl-3-oxo-hexanoyl-ACP + H+ + NADPH <-> 5-methyl-3-hydroxy-hexanoyl-ACP + NADP+ | cytosol | 1.1.1.100 | BN2512_RS05235 or BN2512_RS04685 or BN2512_RS11255 or BN2512_RS24255 or BN2512_RS00320 | -
5-methyl-3-hydroxy-hexanoyl-ACP hydro-lyase | 5-methyl-3-hydroxy-hexanoyl-ACP -> 5-methyl-trans-hex-2-enoyl-ACP + H2O | cytosol | 4.2.1.59 | - | -
5-methyl-trans-hex-2-enoyl-ACPNAD+ oxidoreductase (A-specific) | 5-methyl-trans-hex-2-enoyl-ACP + H+ + NADH -> 5-methyl-hexanoyl-ACP + NAD+ | cytosol | 1.3.1.9 | - | -
5-methyl-hexanoyl-ACPmalonyl-[acyl-carrier-protein] C-acyltransferase (decarboxylating) | 5-methyl-hexanoyl-ACP + H+ + Malonyl-[acyl-carrier protein] -> 7-methyl-3-oxo-octanoyl-ACP + acyl carrier protein + CO2 | cytosol | 2.3.1.41 | BN2512_RS04690 and BN2512_RS04705 | -
7-methyl-3-oxo-octanoyl-ACPNADP+ oxidoreductase | 7-methyl-3-oxo-octanoyl-ACP + H+ + NADPH <-> 7-methyl-3-hydroxy-octanoyl-ACP + NADP+ | cytosol | 1.1.1.100 | BN2512_RS05235 or BN2512_RS11255 or BN2512_RS04685 or BN2512_RS24255 or BN2512_RS00320 | -
7-methyl-3-hydroxy-octanoyl-ACP hydro-lyase | 7-methyl-3-hydroxy-octanoyl-ACP -> 7-methyl-trans-oct-2-enoyl-ACP + H2O | cytosol | 4.2.1.59 | - | -
7-methyl-trans-oct-2-enoyl-ACPNAD+ oxidoreductase (A-specific) | 7-methyl-trans-oct-2-enoyl-ACP + H+ + NADH -> 7-methyl-octanoyl-ACP + NAD+ | cytosol | 1.3.1.9 | - | -
7-methyl-octanoyl-ACPmalonyl-[acyl-carrier-protein] C-acyltransferase (decarboxylating) | 7-methyl-octanoyl-ACP + H+ + Malonyl-[acyl-carrier protein] -> 9-methyl-3-oxo-decanoyl-ACP + acyl carrier protein + CO2 | cytosol | 2.3.1.41 | BN2512_RS04705 and BN2512_RS04690 | -
9-methyl-3-oxo-decanoyl-ACPNADP+ oxidoreductase | 9-methyl-3-oxo-decanoyl-ACP + H+ + NADPH <-> 9-methyl-3-hydroxy-decanoyl-ACP + NADP+ | cytosol | 1.1.1.100 | BN2512_RS11255 or BN2512_RS04685 or BN2512_RS24255 or BN2512_RS00320 or BN2512_RS05235 | -
9-methyl-3-hydroxy-decanoyl-ACP hydro-lyase | 9-methyl-3-hydroxy-decanoyl-ACP -> 9-methyl-trans-dec-2-enoyl-ACP + H2O | cytosol | 4.2.1.59 | - | -
9-methyl-trans-dec-2-enoyl-ACPNAD+ oxidoreductase (A-specific) | 9-methyl-trans-dec-2-enoyl-ACP + H+ + NADH -> 9-methyl-decanoyl-ACP + NAD+ | cytosol | 1.3.1.9 | - | -
9-methyl-decanoyl-ACPmalonyl-[acyl-carrier-protein] C-acyltransferase (decarboxylating) | 9-methyl-decanoyl-ACP + H+ + Malonyl-[acyl-carrier protein] -> 11-methyl-3-oxo-dodecanoyl-ACP + acyl carrier protein + CO2 | cytosol | 2.3.1.41 | BN2512_RS04690 and BN2512_RS04705 | -
11-methyl-3-oxo-dodecanoyl-ACPNADP+ oxidoreductase | 11-methyl-3-oxo-dodecanoyl-ACP + H+ + NADPH <-> 11-methyl-3-hydroxy-dodecanoyl-ACP + NADP+ | cytosol | 1.1.1.100 | BN2512_RS05235 or BN2512_RS00320 or BN2512_RS11255 or BN2512_RS04685 or BN2512_RS24255 | -
11-methyl-3-hydroxy-dodecanoyl-ACP hydro-lyase | 11-methyl-3-hydroxy-dodecanoyl-ACP -> 11-methyl-trans-dodec-2-enoyl-ACP + H2O | cytosol | 4.2.1.59 | - | -
11-methyl-trans-dodec-2-enoyl-ACPNAD+ oxidoreductase (A-specific) | 11-methyl-trans-dodec-2-enoyl-ACP + H+ + NADH -> 11-methyl-dodecanoyl-ACP + NAD+ | cytosol | 1.3.1.9 | - | -
11-methyl-dodecanoyl-ACPmalonyl-[acyl-carrier-protein] C-acyltransferase (decarboxylating) | 11-methyl-dodecanoyl-ACP + H+ + Malonyl-[acyl-carrier protein] -> 13-methyl-3-oxo-tetra-decanoyl-ACP + acyl carrier protein + CO2 | cytosol | 2.3.1.41 | BN2512_RS04690 and BN2512_RS04705 | -
13-methyl-3-oxo-tetra-decanoyl-ACPNADP+ oxidoreductase | 13-methyl-3-oxo-tetra-decanoyl-ACP + H+ + NADPH <-> 13-methyl-3-hydroxy-tetra-decanoyl-ACP + NADP+ | cytosol | 1.1.1.100 | BN2512_RS05235 or BN2512_RS00320 or BN2512_RS24255 or BN2512_RS04685 or BN2512_RS11255 | -
13-methyl-3-hydroxy-tetra-decanoyl-ACP hydro-lyase | 13-methyl-3-hydroxy-tetra-decanoyl-ACP -> 13-methyl-trans-tetra-dec-2-enoyl-ACP + H2O | cytosol | 4.2.1.59 | - | -
13-methyl-trans-tetra-dec-2-enoyl-ACPNAD+ oxidoreductase (A-specific) | 13-methyl-trans-tetra-dec-2-enoyl-ACP + H+ + NADH -> 13-methyl-tetra-decanoyl-ACP + NAD+ | cytosol | 1.3.1.9 | - | -
13-methyl-tetra-decanoyl-ACPmalonyl-[acyl-carrier-protein] C-acyltransferase (decarboxylating) | 13-methyl-tetra-decanoyl-ACP + H+ + Malonyl-[acyl-carrier protein] -> 15-methyl-3-oxo-hexa-decanoyl-ACP + acyl carrier protein + CO2 | cytosol | 2.3.1.41 | BN2512_RS04690 and BN2512_RS04705 | -
15-methyl-3-oxo-hexa-decanoyl-ACPNADP+ oxidoreductase | 15-methyl-3-oxo-hexa-decanoyl-ACP + H+ + NADPH <-> 15-methyl-3-hydroxy-hexa-decanoyl-ACP + NADP+ | cytosol | 1.1.1.100 | BN2512_RS00320 or BN2512_RS24255 or BN2512_RS04685 or BN2512_RS11255 or BN2512_RS05235 | -
15-methyl-3-hydroxy-hexa-decanoyl-ACP hydro-lyase | 15-methyl-3-hydroxy-hexa-decanoyl-ACP -> 15-methyl-trans-hexa-dec-2-enoyl-ACP + H2O | cytosol | 4.2.1.59 | - | -
15-methyl-trans-hexa-dec-2-enoyl-ACPNAD+ oxidoreductase (A-specific) | 15-methyl-trans-hexa-dec-2-enoyl-ACP + H+ + NADH -> 15-methyl-hexa-decanoyl-ACP + NAD+ | cytosol | 1.3.1.9 | - | -
4-methyl-3-oxo-hexanoyl-ACPmalonyl-[acyl-carrier-protein] C-acyltransferase (decarboxylating) | 2-methylbutanoyl-ACP,2-methylbutyryl-ACP + H+ + Malonyl-[acyl-carrier protein] -> 4-methyl-3-oxo-hexanoyl-ACP + acyl carrier protein + CO2 | cytosol | 2.3.1.41 | BN2512_RS04690 and BN2512_RS04705 | -
4-methyl-3-oxo-hexanoyl-ACPNADP+ oxidoreductase | 4-methyl-3-oxo-hexanoyl-ACP + H+ + NADPH <-> 4-methyl-3-hydroxy-hexanoyl-ACP + NADP+ | cytosol | 1.1.1.100 | BN2512_RS05235 or BN2512_RS00320 or BN2512_RS24255 or BN2512_RS04685 or BN2512_RS11255 | -
4-methyl-3-hydroxy-hexanoyl-ACP hydro-lyase | 4-methyl-3-hydroxy-hexanoyl-ACP -> 4-methyl-trans-hex-2-enoyl-ACP + H2O | cytosol | 4.2.1.59 | - | -
4-methyl-trans-hex-2-enoyl-ACPNAD+ oxidoreductase (A-specific) | 4-methyl-trans-hex-2-enoyl-ACP + H+ + NADH -> 4-methyl-hexanoyl-ACP + NAD+ | cytosol | 1.3.1.9 | - | -
4-methyl-hexanoyl-ACPmalonyl-[acyl-carrier-protein] C-acyltransferase (decarboxylating) | 4-methyl-hexanoyl-ACP + H+ + Malonyl-[acyl-carrier protein] -> 6-methyl-3-oxo-octanoyl-ACP + acyl carrier protein + CO2 | cytosol | 2.3.1.41 | BN2512_RS04705 and BN2512_RS04690 | -
6-methyl-3-oxo-octanoyl-ACPNADP+ oxidoreductase | 6-methyl-3-oxo-octanoyl-ACP + H+ + NADPH <-> 6-methyl-3-hydroxy-octanoyl-ACP + NADP+ | cytosol | 1.1.1.100 | BN2512_RS00320 or BN2512_RS04685 or BN2512_RS11255 or BN2512_RS24255 or BN2512_RS05235 | -
6-methyl-3-hydroxy-octanoyl-ACP hydro-lyase | 6-methyl-3-hydroxy-octanoyl-ACP -> 6-methyl-trans-oct-2-enoyl-ACP + H2O | cytosol | 4.2.1.59 | - | -
6-methyl-trans-oct-2-enoyl-ACPNAD+ oxidoreductase (A-specific) | 6-methyl-trans-oct-2-enoyl-ACP + H+ + NADH -> 6-methyl-octanoyl-ACP + NAD+ | cytosol | 1.3.1.9 | - | -
6-methyl-octanoyl-ACPmalonyl-[acyl-carrier-protein] C-acyltransferase (decarboxylating) | 6-methyl-octanoyl-ACP + H+ + Malonyl-[acyl-carrier protein] -> 8-methyl-3-oxo-decanoyl-ACP + acyl carrier protein + CO2 | cytosol | 2.3.1.41 | BN2512_RS04705 and BN2512_RS04690 | -
8-methyl-3-oxo-decanoyl-ACPNADP+ oxidoreductase | 8-methyl-3-oxo-decanoyl-ACP + H+ + NADPH <-> 8-methyl-3-hydroxy-decanoyl-ACP + NADP+ | cytosol | 1.1.1.100 | BN2512_RS04685 or BN2512_RS24255 or BN2512_RS11255 or BN2512_RS00320 or BN2512_RS05235 | -
8-methyl-3-hydroxy-decanoyl-ACP hydro-lyase | 8-methyl-3-hydroxy-decanoyl-ACP -> 8-methyl-trans-dec-2-enoyl-ACP + H2O | cytosol | 4.2.1.59 | - | -
8-methyl-trans-dec-2-enoyl-ACPNAD+ oxidoreductase (A-specific) | 8-methyl-trans-dec-2-enoyl-ACP + H+ + NADH -> 8-methyl-decanoyl-ACP + NAD+ | cytosol | 1.3.1.9 | - | -
8-methyl-decanoyl-ACPmalonyl-[acyl-carrier-protein] C-acyltransferase (decarboxylating) | 8-methyl-decanoyl-ACP + H+ + Malonyl-[acyl-carrier protein] -> 10-methyl-3-oxo-dodecanoyl-ACP + acyl carrier protein + CO2 | cytosol | 2.3.1.41 | BN2512_RS04705 and BN2512_RS04690 | -
10-methyl-3-oxo-dodecanoyl-ACPNADP+ oxidoreductase | 10-methyl-3-oxo-dodecanoyl-ACP + H+ + NADPH <-> 10-methyl-3-hydroxy-dodecanoyl-ACP + NADP+ | cytosol | 1.1.1.100 | BN2512_RS00320 or BN2512_RS24255 or BN2512_RS04685 or BN2512_RS11255 or BN2512_RS05235 | -
10-methyl-3-hydroxy-dodecanoyl-ACP hydro-lyase | 10-methyl-3-hydroxy-dodecanoyl-ACP -> 10-methyl-trans-dodec-2-enoyl-ACP + H2O | cytosol | 4.2.1.59 | - | -
10-methyl-trans-dodec-2-enoyl-ACPNAD+ oxidoreductase (A-specific) | 10-methyl-trans-dodec-2-enoyl-ACP + H+ + NADH -> 10-methyl-dodecanoyl-ACP + NAD+ | cytosol | 1.3.1.9 | - | -
10-methyl-dodecanoyl-ACPmalonyl-[acyl-carrier-protein] C-acyltransferase (decarboxylating) | 10-methyl-dodecanoyl-ACP + H+ + Malonyl-[acyl-carrier protein] -> 12-methyl-3-oxo-tetra-decanoyl-ACP + acyl carrier protein + CO2 | cytosol | 2.3.1.41 | BN2512_RS04690 and BN2512_RS04705 | -
12-methyl-3-oxo-tetra-decanoyl-ACPNADP+ oxidoreductase | 12-methyl-3-oxo-tetra-decanoyl-ACP + H+ + NADPH <-> 12-methyl-3-hydroxy-tetra-decanoyl-ACP + NADP+ | cytosol | 1.1.1.100 | BN2512_RS04685 or BN2512_RS24255 or BN2512_RS11255 or BN2512_RS00320 or BN2512_RS05235 | -
12-methyl-3-hydroxy-tetra-decanoyl-ACP hydro-lyase | 12-methyl-3-hydroxy-tetra-decanoyl-ACP -> 12-methyl-trans-tetra-dec-2-enoyl-ACP + H2O | cytosol | 4.2.1.59 | - | -
12-methyl-trans-tetra-dec-2-enoyl-ACPNAD+ oxidoreductase (A-specific) | 12-methyl-trans-tetra-dec-2-enoyl-ACP + H+ + NADH -> 12-methyl-tetra-decanoyl-ACP + NAD+ | cytosol | 1.3.1.9 | - | -
12-methyl-tetra-decanoyl-ACPmalonyl-[acyl-carrier-protein] C-acyltransferase (decarboxylating) | 12-methyl-tetra-decanoyl-ACP + H+ + Malonyl-[acyl-carrier protein] -> 14-methyl-3-oxo-hexa-decanoyl-ACP + acyl carrier protein + CO2 | cytosol | 2.3.1.41 | BN2512_RS04690 and BN2512_RS04705 | -
14-methyl-3-oxo-hexa-decanoyl-ACPNADP+ oxidoreductase | 14-methyl-3-oxo-hexa-decanoyl-ACP + H+ + NADPH <-> 14-methyl-3-hydroxy-hexa-decanoyl-ACP + NADP+ | cytosol | 1.1.1.100 | BN2512_RS05235 or BN2512_RS24255 or BN2512_RS04685 or BN2512_RS11255 or BN2512_RS00320 | -
14-methyl-3-hydroxy-hexa-decanoyl-ACP hydro-lyase | 14-methyl-3-hydroxy-hexa-decanoyl-ACP -> 14-methyl-trans-hexa-dec-2-enoyl-ACP + H2O | cytosol | 4.2.1.59 | - | -
14-methyl-trans-hexa-dec-2-enoyl-ACPNAD+ oxidoreductase (A-specific) | 14-methyl-trans-hexa-dec-2-enoyl-ACP + H+ + NADH -> 14-methyl-hexa-decanoyl-ACP + NAD+ | cytosol | 1.3.1.9 | - | -
4-methyl-pentanoyl-ACPmalonyl-[acyl-carrier-protein] C-acyltransferase (decarboxylating) | 4-methyl-pentanoyl-ACP + H+ + Malonyl-[acyl-carrier protein] -> 6-methyl-3-oxo-heptanoyl-ACP + acyl carrier protein + CO2 | cytosol | 2.3.1.41 | BN2512_RS04690 and BN2512_RS04705 | -
6-methyl-3-oxo-heptanoyl-ACPNADP+ oxidoreductase | 6-methyl-3-oxo-heptanoyl-ACP + H+ + NADPH <-> 6-methyl-3-hydroxy-heptanoyl-ACP + NADP+ | cytosol | 1.1.1.100 | BN2512_RS05235 or BN2512_RS00320 or BN2512_RS04685 or BN2512_RS24255 or BN2512_RS11255 | -
3-oxoacyl-[acyl-carrier-protein] synthase (n-C6:0) | Butyryl-ACP (n-C4:0ACP) + H+ + Malonyl-[acyl-carrier protein] -> 3-Oxohexanoyl-[acyl-carrier protein] + acyl carrier protein + CO2 | cytosol | 2.3.1.41 | BN2512_RS04705 and BN2512_RS04690 | -
3-oxoacyl-[acyl-carrier-protein] reductase (n-C6:0) | 3-Oxohexanoyl-[acyl-carrier protein] + H+ + NADPH <-> (R)-3-Hydroxyhexanoyl-[acyl-carrier protein] + NADP+ | cytosol | 1.1.1.100 | BN2512_RS05235 or BN2512_RS04685 or BN2512_RS24255 or BN2512_RS11255 or BN2512_RS00320 | -
6-methyl-heptanoyl-ACPmalonyl-[acyl-carrier-protein] C-acyltransferase (decarboxylating) | 6-methyl-heptanoyl-ACP + H+ + Malonyl-[acyl-carrier protein] -> 8-methyl-3-oxo-nonanoyl-ACP + acyl carrier protein + CO2 | cytosol | 2.3.1.41 | BN2512_RS04705 and BN2512_RS04690 | -
8-methyl-3-oxo-nonanoyl-ACPNADP+ oxidoreductase | 8-methyl-3-oxo-nonanoyl-ACP + H+ + NADPH <-> 8-methyl-3-hydroxy-nonanoyl-ACP + NADP+ | cytosol | 1.1.1.100 | BN2512_RS00320 or BN2512_RS24255 or BN2512_RS04685 or BN2512_RS11255 or BN2512_RS05235 | -
3-oxoacyl-[acyl-carrier-protein] synthase (n-C8:0) | H+ + Hexanoyl-ACP (n-C6:0ACP) + Malonyl-[acyl-carrier protein] -> 3-Oxooctanoyl-[acyl-carrier protein] + acyl carrier protein + CO2 | cytosol | 2.3.1.41 | BN2512_RS04690 and BN2512_RS04705 | -
3-oxoacyl-[acyl-carrier-protein] reductase (n-C8:0) | 3-Oxooctanoyl-[acyl-carrier protein] + H+ + NADPH <-> (R)-3-Hydroxyoctanoyl-[acyl-carrier protein] + NADP+ | cytosol | 1.1.1.100 | BN2512_RS00320 or BN2512_RS11255 or BN2512_RS04685 or BN2512_RS24255 or BN2512_RS05235 | -
8-methyl-nonanoyl-ACPmalonyl-[acyl-carrier-protein] C-acyltransferase (decarboxylating) | 8-methyl-nonanoyl-ACP + H+ + Malonyl-[acyl-carrier protein] -> 10-methyl-3-oxo-undecanoyl-ACP + acyl carrier protein + CO2 | cytosol | 2.3.1.41 | BN2512_RS04690 and BN2512_RS04705 | -
10-methyl-3-oxo-undecanoyl-ACPNADP+ oxidoreductase | 10-methyl-3-oxo-undecanoyl-ACP + H+ + NADPH <-> 10-methyl-3-hydroxy-undecanoyl-ACP + NADP+ | cytosol | 1.1.1.100 | BN2512_RS11255 or BN2512_RS04685 or BN2512_RS24255 or BN2512_RS00320 or BN2512_RS05235 | -
3-hydroxyacyl-CoA ((R)-3-hydroxybutanoyl-CoA) | (R)-3-hydroxybutanoyl-CoA(4-) <-> crotonoyl-CoA(4-) + H2O | cytosol | 4.2.1.55 | BN2512_RS05750 or BN2512_RS15800 | -
3-hydroxyacyl-CoA dehydratase (3-hydroxybutanoyl-CoA) | (S)-3-hydroxybutanoyl-CoA(4-) <-> crotonoyl-CoA(4-) + H2O | cytosol | 4.2.1.17 | - | -
Fatty-Acid- Coenzyme A Ligase (Tetradecanoate) | ATP + CoA + tetradecanoate (n-C14:0) -> AMP + Diphosphate + Tetradecanoyl-CoA (n-C14:0CoA) | cytosol | 6.2.1.3 | BN2512_RS00445 or BN2512_RS12925 or BN2512_RS00345 | -
C160 Fatty Acid Activation | ATP + CoA + Hexadecanoate (n-C16:0) -> AMP + Palmitoyl-CoA (n-C16:0CoA) + Diphosphate | cytosol | 6.2.1.3 | BN2512_RS00345 or BN2512_RS12925 or BN2512_RS00445 | -
Fatty-Acid- Coenzyme A Ligase (Hexadecenoate) | ATP + CoA + Hexadecenoate (n-C16:1) <-> AMP + Hexadecenoyl-CoA (n-C16:1CoA) + Diphosphate | cytosol | - | BN2512_RS00345 or BN2512_RS12925 or BN2512_RS00445 | -
C180 Fatty Acid Activation | ATP + CoA + octadecanoate (n-C18:0) -> AMP + Diphosphate + Stearoyl-CoA (n-C18:0CoA) | cytosol | 6.2.1.3 | BN2512_RS00345 or BN2512_RS00445 or BN2512_RS12925 | -
C181 Fatty Acid Activation | ATP + CoA + octadecenoate (n-C18:1) -> AMP + Octadecenoyl-CoA (n-C18:1CoA) + Diphosphate | cytosol | 6.2.1.3 | BN2512_RS00445 or BN2512_RS12925 or BN2512_RS00345 | -
fatty-acid--CoA ligase (ANTEISO15) | ATP + CoA + Fatty acid (Anteiso-C15:0) <-> fa4coa,Anteiso-C15:0 CoA Anteisopentadecanoyl-CoA + AMP + Diphosphate | cytosol | 6.2.1.3 | BN2512_RS00345 or BN2512_RS12925 or BN2512_RS00445 | -
fatty-acid--CoA ligase (ANTEISO17) | ATP + CoA + Fatty acid (Anteiso-C17:0) <-> fa12coa,Anteiso-C17:0 CoA Anteisoheptadecanoyl-CoA + AMP + Diphosphate | cytosol | 6.2.1.3 | BN2512_RS00445 or BN2512_RS12925 or BN2512_RS00345 | -
fatty-acid--CoA ligase (ISO14) | ATP + CoA + Fatty acid (Iso-C14:0) <-> AMP + fa1coa,Iso-C14:0 CoA Isotetradecanoyl-CoA + Diphosphate | cytosol | 6.2.1.3 | BN2512_RS00345 or BN2512_RS00445 or BN2512_RS12925 | -
fatty-acid--CoA ligase (ISO15) | ATP + CoA + Fatty acid (Iso-C15:0) <-> AMP + fa3coa,Iso-C15:0 CoA Isopentadecanoyl-CoA + Diphosphate | cytosol | 6.2.1.3 | BN2512_RS00445 or BN2512_RS12925 or BN2512_RS00345 | -
fatty-acid--CoA ligase (ISO16) | ATP + CoA + Fatty acid (iso-C16:0) <-> AMP + fa6coa,Iso-C16:0 CoA Isohexadecanoyl-CoA + Diphosphate | cytosol | 6.2.1.3 | BN2512_RS12925 or BN2512_RS00445 or BN2512_RS00345 | -
fatty-acid--CoA ligase (ISO17) | ATP + CoA + Fatty acid (Iso-C17:0) <-> AMP + fa11coa, Iso-C17:0 CoA Isoheptadecanoyl-CoA + Diphosphate | cytosol | 6.2.1.3 | BN2512_RS00345 or BN2512_RS12925 or BN2512_RS00445 | -
3-hydroxyacyl-CoA dehydrogenase (acetoacetyl-CoA) | Acetoacetyl-CoA + H+ + NADH <-> (S)-3-hydroxybutanoyl-CoA(4-) + NAD+ | cytosol | 1.1.1.35 | unknown gene and BN2512_RS15810 | -
3-hydroxyacyl-CoA dehydrogenase (3-oxohexanoyl-CoA) | 3-Oxohexanoyl-CoA + H+ + NADH <-> (S)-3-Hydroxyhexanoyl-CoA + NAD+ | cytosol | 1.1.1.35 | BN2512_RS15810 and unknown gene | -
3-hydroxyacyl-CoA dehydrogenase (3-oxooctanoyl-CoA) | 3-Oxooctanoyl-CoA + H+ + NADH <-> (S)-3-Hydroxyoctanoyl-CoA + NAD+ | cytosol | 1.1.1.35 | BN2512_RS15810 and unknown gene | -
3-hydroxyacyl-CoA dehydrogenase (3-oxodecanoyl-CoA) | 3-Oxodecanoyl-CoA + H+ + NADH <-> (S)-3-Hydroxydecanoyl-CoA + NAD+ | cytosol | 1.1.1.35 | BN2512_RS15810 and unknown gene | -
3-hydroxyacyl-CoA dehydrogenase (3-oxododecanoyl-CoA) | 3-Oxododecanoyl-CoA + H+ + NADH <-> (S)-3-Hydroxydodecanoyl-CoA + NAD+ | cytosol | 1.1.1.35 | BN2512_RS15810 and unknown gene | -
3-hydroxyacyl-CoA dehydrogenase (3-oxotetradecanoyl-CoA) | 3-Oxotetradecanoyl-CoA + H+ + NADH <-> (S)-3-Hydroxytetradecanoyl-CoA + NAD+ | cytosol | 1.1.1.35 | unknown gene and BN2512_RS15810 | -
3-hydroxyacyl-CoA dehydrogenase (3-oxohexadecanoyl-CoA) | 3-oxopalmitoyl-CoA(4-) + H+ + NADH <-> (S)-3-Hydroxyhexadecanoyl-CoA + NAD+ | cytosol | 1.1.1.35 | unknown gene and BN2512_RS15810 | -
3-hydroxyacyl-CoA dehydrogenase (2-Methylacetoacetyl-CoA) | (2S,3S)-3-hydroxy-2-methylbutanoyl-CoA(4-) + NAD+ <-> 2-methylacetoacetyl-CoA(4-) + H+ + NADH | cytosol | 1.1.1.35 | BN2512_RS15810 and unknown gene | -
3-hydroxyadipyl-CoA dehydrogenase (NADH) | (3S)-3-Hydroxyadipyl-CoA + NAD+ -> H+ + NADH + 3-Oxoadipyl-CoA | cytosol | 1.1.1.35 | unknown gene and BN2512_RS15810 | -
beta-ketoacyl-ACP synthase | Acetyl-ACP + H+ + Malonyl-[acyl-carrier protein] -> acyl carrier protein + Acetoacetyl-ACP + CO2 | cytosol | 2.3.1.41 | BN2512_RS04690 and BN2512_RS04705 | -
3-oxoacyl-[acyl-carrier-protein] reductase (n-C4:0) | Acetoacetyl-ACP + H+ + NADPH <-> (3R)-3-Hydroxyacyl-[acyl-carrier protein] + NADP+ | cytosol | 1.1.1.100 | BN2512_RS05235 or BN2512_RS04685 or BN2512_RS11255 or BN2512_RS24255 or BN2512_RS00320 | -